A KEGG organism pathway
Organism: Engelhardtia mirabilis (Prokaryotes > Bacteria > Planctomycetota > Engelhardtia)
Genes are placed on KEGG's reference pathway by orthology. The organism may not use every step.
Only part of this genome's gene assignments is listed here.

## Interactions and regulation (reference wiring, genes placed by orthology)
  Key: -> activation, -| inhibition, => induced expression, =| repressed expression, --- binding, -+- dissociation, ..> indirect effect, -/- lost interaction, ... state change.
  Cobamide coenzyme -> mutB_1/mutA
  Cobamide coenzyme --- Pla133_26710 [MMAA]
  Pla133_26710 [MMAA] --- mutB_1/mutA

## Genes
  metH_1 (Pla133_10390): 5-methyltetrahydrofolate--homocysteine methyltransferase [K00548; EC 2.1.1.13]
  mutB_1 (Pla133_26720): methylmalonyl-CoA mutase [K01847; EC 5.4.99.2]
  mutA (Pla133_26730): methylmalonyl-CoA mutase [K01847; EC 5.4.99.2]
  Pla133_26710: putative GTPase [K07588; EC 3.6.5.-]

Name of this pathway: Cobalamin transport and metabolism - Engelhardtia mirabilis
KEGG pathway pbap04980
Class: Organismal Systems > Digestive system
